Pyridoxal 5'-phosphate biosynthesis in Bhargavaea cecembensis DSE10

Class: Cofactor biosynthesis. Proteins placed by automatic annotation (unreviewed entries).

Member: pyridoxal 5'-phosphate synthase (glutamine hydrolyzing) (EC 4.3.3.6). Genes: pdxS (C772_03164, M7NCJ3)
  aldehydo-D-ribose 5-phosphate + D-glyceraldehyde 3-phosphate + L-glutamine = pyridoxal 5'-phosphate + L-glutamate + phosphate + 3 H2O + H(+) [RHEA:31507]
